Clusters of the STRING functional association network
Organism: Xenopus tropicalis

Mixed, incl. FAM70 protein, and CECR6/TMEM121 family: tmem255a, SLC35E4, tmem121b, pimreg, tmem255b, marcksl1
Mixed, incl. Cardiac transcription factor regulator, Developmental protein, and Domain of unknown function DUF4605: ENSXETP00000003214, oaf, ankdd1a, c5orf24, fam241a, LBH, ENSXETP00000037063, sp4, KIAA0232, hes7.1, LOC100498371
Cardiac transcription factor regulator, Developmental protein, and Domain of unknown function DUF4605: ankdd1a, c5orf24, fam241a, hes7.1, LOC100498371
Mixed, incl. Mob1/phocein family, and Retinoic acid binding: crabp2, cmtm7, ogfod2, MARVELD1, cmtm3, CMTM8, cmtm6, CMTM4, slc2a13-2, mob3a, cmtm5, mob3b, tmem218, CRABP1, mob3c
Membrane-associating domain, and Positive regulation of B cell receptor signaling pathway: cmtm7, cmtm3, CMTM8, cmtm6, CMTM4, cmtm5
Mixed, incl. Retinoic acid binding, and Mob1/phocein family: crabp2, ogfod2, slc2a13-2, mob3a, mob3b, tmem218, CRABP1
Detection of virus, and Zinc finger: sec31a-2, ENSXETP00000001731, THRSP, LOC100488592, ENSXETP00000001904, ENSXETP00000002167, ENSXETP00000002454, ENSXETP00000002463, ENSXETP00000002963, ENSXETP00000003124, cenpv-2, F6PSH0_XENTR, chrne-2, ENSXETP00000012583, ndrg4-2, LOC101730707, F6VWG3_XENTR, atl3-2, mtx2-2, ENSXETP00000018832, slc38a11, neurog1-2, ENSXETP00000020377, dnm1l-2, ENSXETP00000021757, LOC100498266, acvr1c-2, coq4-2, ENSXETP00000025709, cercam-2, ENSXETP00000028321, hey1-2, LOC594891-2, LOC100494833, LOC108645586, tmem14a, frem2, LOC100144974, ENSXETP00000036721, LOC100489483, nxpe2, col27a1-2, gprc5a-2, tgfbr3, ipo5-2, ENSXETP00000052606, ENSXETP00000054534, edil3-2
Detection of virus, and Zinc finger: ENSXETP00000001731, ENSXETP00000001904, ENSXETP00000002167, ENSXETP00000002454, ENSXETP00000002463, ENSXETP00000002963, ENSXETP00000003124, cenpv-2, F6PSH0_XENTR, chrne-2, ENSXETP00000012583, ndrg4-2, LOC101730707, F6VWG3_XENTR, atl3-2, mtx2-2, ENSXETP00000018832, slc38a11, neurog1-2, ENSXETP00000020377, dnm1l-2, ENSXETP00000021757, LOC100498266, acvr1c-2, coq4-2, ENSXETP00000025709, cercam-2, ENSXETP00000028321, hey1-2, LOC108645586, tmem14a, frem2, ENSXETP00000036721, LOC100489483, nxpe2, col27a1-2, gprc5a-2, tgfbr3, ipo5-2, ENSXETP00000052606, ENSXETP00000054534, edil3-2
Detection of virus, and Zinc finger: ENSXETP00000001731, ENSXETP00000001904, ENSXETP00000002167, ENSXETP00000002454, ENSXETP00000002463, ENSXETP00000002963, ENSXETP00000003124, cenpv-2, F6PSH0_XENTR, ENSXETP00000012583, ndrg4-2, LOC101730707, F6VWG3_XENTR, atl3-2, mtx2-2, ENSXETP00000018832, slc38a11, neurog1-2, ENSXETP00000020377, dnm1l-2, ENSXETP00000021757, LOC100498266, acvr1c-2, ENSXETP00000025709, cercam-2, ENSXETP00000028321, LOC108645586, frem2, ENSXETP00000036721, nxpe2, col27a1-2, gprc5a-2, tgfbr3, ipo5-2, ENSXETP00000052606, ENSXETP00000054534, edil3-2
Detection of virus, and Zinc finger: ENSXETP00000001731, ENSXETP00000001904, ENSXETP00000002167, ENSXETP00000002454, ENSXETP00000002463, ENSXETP00000002963, ENSXETP00000003124, cenpv-2, F6PSH0_XENTR, ENSXETP00000012583, ndrg4-2, LOC101730707, F6VWG3_XENTR, atl3-2, mtx2-2, ENSXETP00000018832, slc38a11, neurog1-2, ENSXETP00000020377, ENSXETP00000021757, LOC100498266, acvr1c-2, ENSXETP00000025709, cercam-2, ENSXETP00000028321, LOC108645586, ENSXETP00000036721, gprc5a-2, tgfbr3, ipo5-2, ENSXETP00000052606, ENSXETP00000054534
Detection of virus, and Zinc finger: ENSXETP00000001731, ENSXETP00000001904, ENSXETP00000002167, ENSXETP00000002454, ENSXETP00000002963, ENSXETP00000003124, cenpv-2, F6PSH0_XENTR, ENSXETP00000012583, ndrg4-2, LOC101730707, F6VWG3_XENTR, atl3-2, slc38a11, neurog1-2, ENSXETP00000020377, ENSXETP00000021757, ENSXETP00000025709, cercam-2, ENSXETP00000028321, LOC108645586, ENSXETP00000036721, gprc5a-2, tgfbr3, ipo5-2, ENSXETP00000052606, ENSXETP00000054534
Zinc finger: ENSXETP00000001731, ENSXETP00000002167, ENSXETP00000002454, ENSXETP00000003124, cenpv-2, F6PSH0_XENTR, ENSXETP00000012583, ndrg4-2, LOC101730707, F6VWG3_XENTR, atl3-2, slc38a11, neurog1-2, ENSXETP00000020377, ENSXETP00000021757, ENSXETP00000025709, ENSXETP00000028321, LOC108645586, ENSXETP00000036721, gprc5a-2, ipo5-2, ENSXETP00000052606
Zinc finger: ENSXETP00000001731, ENSXETP00000002167, ENSXETP00000002454, ENSXETP00000003124, F6PSH0_XENTR, ENSXETP00000012583, ndrg4-2, LOC101730707, F6VWG3_XENTR, atl3-2, slc38a11, neurog1-2, ENSXETP00000020377, ENSXETP00000021757, ENSXETP00000028321, LOC108645586, ENSXETP00000052606
Mixed, incl. RHOH GTPase cycle, and Amino acid transporter, transmembrane domain: ENSXETP00000001731, ENSXETP00000002167, ENSXETP00000002454, ENSXETP00000003124, F6VWG3_XENTR, slc38a11, LOC108645586
Zinc finger: F6PSH0_XENTR, atl3-2, ENSXETP00000020377, ENSXETP00000021757, ENSXETP00000028321, ENSXETP00000052606
Protein transport protein SEC31-like, and Thyroid hormone-inducible hepatic protein Spot 14: sec31a-2, THRSP, LOC100488592, LOC100494833, LOC100144974
Mixed, incl. F5/8 type C domain, and Fibrinogen-related domains (FReDs): LOC101734995, LOC100498415, fbxo27, LOC100497740, LOC100493719, LOC100488329, F6UI45_XENTR, ENSXETP00000008406, qpctl, ENSXETP00000009430, ncoa7, rfx3-2, glis1-2, CCDC148, ENSXETP00000013816, ptx, irf3-2, LOC100491016, LOC100492690, cdh26, TMEM170B, bche-2, tgm6, tgm6-2, fcn1, ENSXETP00000022130, ENSXETP00000022396, LOC100493748, nfe2l3-2, grb14-2, rad51d-2, snrnp27-2, rbl1-3, LOC100135371, chic2-2, LOC733482, LOC733521, casr, ENSXETP00000031923, tmem106b-2, ENSXETP00000031997, ntm-2, peli2-2, LOC100495325, arc3, vstm4, LOC100497845, lyg2, tgm4, LOC100488471, scn1a-2, ly75, cd302, Cd302, ENSXETP00000054687, ENSXETP00000054690, mbtps2-2, tpp1-2
Mixed, incl. F5/8 type C domain, and Fibrinogen-related domains (FReDs): LOC101734995, LOC100498415, fbxo27, LOC100497740, LOC100493719, LOC100488329, F6UI45_XENTR, ENSXETP00000008406, qpctl, ENSXETP00000009430, ncoa7, rfx3-2, glis1-2, CCDC148, ENSXETP00000013816, ptx, irf3-2, LOC100491016, LOC100492690, cdh26, TMEM170B, bche-2, tgm6, tgm6-2, fcn1, ENSXETP00000022130, ENSXETP00000022396, LOC100493748, nfe2l3-2, grb14-2, rad51d-2, snrnp27-2, rbl1-3, LOC100135371, chic2-2, LOC733482, LOC733521, casr, tmem106b-2, ntm-2, peli2-2, arc3, vstm4, LOC100497845, lyg2, tgm4, LOC100488471, scn1a-2, ly75, cd302, Cd302, ENSXETP00000054690, mbtps2-2
Mixed, incl. F5/8 type C domain, and C-type lectin (CTL) or carbohydrate-recognition domain (CRD): LOC100497740, LOC100493719, F6UI45_XENTR, ENSXETP00000008406, ENSXETP00000009430, ncoa7, rfx3-2, glis1-2, ENSXETP00000013816, ptx, irf3-2, TMEM170B, fcn1, nfe2l3-2, snrnp27-2, rbl1-3, LOC100135371, chic2-2, LOC733482, LOC733521, casr, tmem106b-2, ntm-2, peli2-2, arc3, vstm4, tgm4, ly75, cd302, Cd302, ENSXETP00000054690, mbtps2-2
Mixed, incl. F5/8 type C domain, and Fibronectin type II domain: LOC100497740, F6UI45_XENTR, ENSXETP00000008406, ENSXETP00000009430, ncoa7, rfx3-2, ptx, irf3-2, TMEM170B, fcn1, nfe2l3-2, snrnp27-2, rbl1-3, LOC100135371, chic2-2, LOC733482, LOC733521, casr, tmem106b-2, arc3, vstm4, tgm4, ly75, cd302, Cd302, ENSXETP00000054690, mbtps2-2
Mixed, incl. F5/8 type C domain, and Fibronectin type II domain: LOC100497740, F6UI45_XENTR, ENSXETP00000008406, ncoa7, ptx, irf3-2, TMEM170B, fcn1, nfe2l3-2, snrnp27-2, rbl1-3, LOC100135371, chic2-2, LOC733521, tmem106b-2, arc3, vstm4, tgm4, ly75, cd302, Cd302, ENSXETP00000054690
Mixed, incl. F5/8 type C domain, and Fibronectin type II domain: LOC100497740, F6UI45_XENTR, ncoa7, irf3-2, TMEM170B, fcn1, nfe2l3-2, snrnp27-2, rbl1-3, chic2-2, LOC733521, vstm4, tgm4, ly75, cd302, Cd302, ENSXETP00000054690
Mixed, incl. Fibronectin type II domain, and Deoxycytidine deaminase activity: LOC100497740, F6UI45_XENTR, irf3-2, TMEM170B, fcn1, rbl1-3, LOC733521, vstm4, tgm4, ly75, cd302, Cd302
Mixed, incl. Fibronectin type II domain, and Putative transmembrane protein 170: F6UI45_XENTR, TMEM170B, vstm4, ly75, cd302, Cd302
Deoxycytidine deaminase activity, and Transglutaminase family, C-terminal ig like domain: LOC100497740, irf3-2, fcn1, rbl1-3, tgm4
NADH dehydrogenase complex assembly, and Inhibitory synaptic factor 2: ndufaf5, TMEM186, DMAC2, MGC107841, ndufaf4, foxred1, ecsit, ndufaf3, ndufaf7, NDUFAF2, ndufaf1, tmem70
Mixed, incl. Protein of unknown function (DUF498/DUF598), and PAS fold: MGC107841, ndufaf4, ecsit, ndufaf3, ndufaf1
Mixed, incl. Transglutaminase family, and Elastic fiber assembly: LOC101734995, LOC100498415, fbxo27, LOC100488329, qpctl, CCDC148, LOC100491016, LOC100492690, cdh26, bche-2, tgm6, tgm6-2, ENSXETP00000022130, ENSXETP00000022396, LOC100493748, grb14-2, rad51d-2, LOC100497845, lyg2, LOC100488471, scn1a-2
Mixed, incl. Transglutaminase family, and Delta-catenin binding: LOC101734995, LOC100498415, qpctl, CCDC148, LOC100491016, LOC100492690, cdh26, bche-2, tgm6, tgm6-2, ENSXETP00000022130, ENSXETP00000022396, LOC100493748, rad51d-2, LOC100488471, scn1a-2
Transglutaminase family, and Fibrinogen-related domains (FReDs): LOC101734995, qpctl, LOC100491016, bche-2, tgm6, tgm6-2, ENSXETP00000022130, ENSXETP00000022396, LOC100493748, rad51d-2, LOC100488471
Transglutaminase family, and Tropomodulin: LOC100491016, bche-2, ENSXETP00000022130, LOC100493748, LOC100488471
Elastic fiber assembly, and Glycoside hydrolase, family 23: fbxo27, LOC100488329, grb14-2, LOC100497845, lyg2
Mixed, incl. Scramblase , and Positive regulation of cytoplasmic translation: LOC100489081, sbf2, lgals9c, gpr107-3, fam83e, ANO6, ENSXETP00000004413, bdh1-2, LOC108646221, pan2-2, sctr, tut4-2, LOC101734319, LOC101731879, ENSXETP00000011813, oga-2, kcnk6, plscr4, ppp2r3c-2, eif3a-2, naalad2, plscr1, plscr2, anks1b, plekhn1, tmem120a, LOC100485189, eif5b, ENPP1, LOC100497953, slc4a8, plp1-3, def6, st7l, eif3g
Mostly uncharacterized, incl. Ephrin receptor binding, and ST7 protein: sbf2, lgals9c, fam83e, ANO6, LOC108646221, sctr, tut4-2, LOC101734319, LOC101731879, kcnk6, eif3a-2, naalad2, anks1b, tmem120a, LOC100485189, ENPP1, slc4a8, plp1-3, def6, st7l, eif3g
Mostly uncharacterized, incl. ST7 protein, and TMPIT-like protein: lgals9c, fam83e, ANO6, sctr, tut4-2, kcnk6, naalad2, tmem120a, LOC100485189, ENPP1, slc4a8, plp1-3, st7l
Mixed, incl. ST7 protein, and TMPIT-like protein: tut4-2, tmem120a, ENPP1, slc4a8, st7l
Mixed, incl. Miscellaneous transport and binding events, and PLD-like domain: lgals9c, fam83e, ANO6, sctr, kcnk6
Mixed, incl. Positive regulation of collagen fibril organization, and Eukaryotic translation initiation factor 3 subunit A: sbf2, LOC101734319, LOC101731879, eif3a-2, eif3g
Scramblase , and Positive regulation of cytoplasmic translation: LOC100489081, gpr107-3, ENSXETP00000004413, bdh1-2, ENSXETP00000011813, oga-2, plscr4, plscr1, plscr2, plekhn1, eif5b, LOC100497953
Scramblase , and Translational (tr)-type GTP-binding domain: gpr107-3, ENSXETP00000011813, plscr4, plscr2, plekhn1, eif5b
